Organism: Photobacterium chitinilyticum. Proteins placed by automatic annotation (unreviewed entries).

Sub-pathway: N(2)-acetyl-L-ornithine from L-glutamate
Step 1 of 4: amino-acid N-acetyltransferase (EC 2.3.1.1). Genes: argA (EDI28_22210, A0A3S3QQD0)
  L-glutamate + acetyl-CoA = N-acetyl-L-glutamate + CoA + H(+) [RHEA:24292]
Step 2 of 4: acetylglutamate kinase (EC 2.7.2.8). Genes: argB (EDI28_17480, A0A3S3RG41)
  N-acetyl-L-glutamate + ATP = N-acetyl-L-glutamyl 5-phosphate + ADP [RHEA:14629]
Step 3 of 4: N-acetyl-gamma-glutamyl-phosphate reductase (EC 1.2.1.38). Genes: argC (EDI28_17475, A0A3S3QNF8)
  N-acetyl-L-glutamate 5-semialdehyde + phosphate + NADP(+) = N-acetyl-L-glutamyl 5-phosphate + NADPH + H(+) [RHEA:21588]
Step 4 of 4: acetylornithine transaminase (EC 2.6.1.11). Genes: argD (EDI28_17590, A0A3S4TK77)
  N(2)-acetyl-L-ornithine + 2-oxoglutarate = N-acetyl-L-glutamate 5-semialdehyde + L-glutamate [RHEA:18049]

Sub-pathway: carbamoyl phosphate from bicarbonate
Step 1 of 1: carbamoyl-phosphate synthase (glutamine-hydrolyzing) (EC 6.3.5.5). Genes: carA (EDI28_18175, A0A3S3UHQ9)
  hydrogencarbonate + L-glutamine + 2 ATP + H2O = carbamoyl phosphate + L-glutamate + 2 ADP + phosphate + 2 H(+) [RHEA:18633]
  L-glutamine + H2O = L-glutamate + NH4(+) [RHEA:15889]
Step 1 of 1: carbamoyl-phosphate synthase (glutamine-hydrolyzing) (EC 6.3.5.5); carbamoyl-phosphate synthase (ammonia) (EC 6.3.4.16). Genes: carB (EDI28_18170, A0A444JM62)
  hydrogencarbonate + L-glutamine + 2 ATP + H2O = carbamoyl phosphate + L-glutamate + 2 ADP + phosphate + 2 H(+) [RHEA:18633]
  hydrogencarbonate + NH4(+) + 2 ATP = carbamoyl phosphate + 2 ADP + phosphate + 2 H(+) [RHEA:18029]

Sub-pathway: L-arginine from L-ornithine and carbamoyl phosphate
Step 2 of 3: argininosuccinate synthase (EC 6.3.4.5). Genes: argG (EDI28_17485, A0A3S3UKA0)
  L-citrulline + L-aspartate + ATP = 2-(N(omega)-L-arginino)succinate + AMP + diphosphate + H(+) [RHEA:10932]
Step 3 of 3: argininosuccinate lyase (EC 4.3.2.1). Genes: argH (EDI28_17490, A0A3S4TK69)
  2-(N(omega)-L-arginino)succinate = fumarate + L-arginine [RHEA:24020]

Not placed at a step:
Other members. Genes: argR (EDI28_19145, A0A3S3SX30), argR (EDI28_18790, A0A444JLR1)

Pathway: L-arginine biosynthesis (amino-acid biosynthesis) in Photobacterium chitinilyticum.
